Tricarboxylic acid cycle in Desmospora activa DSM 45169

Class: Carbohydrate metabolism. Proteins placed by automatic annotation (unreviewed entries).

Sub-pathway: (S)-malate from fumarate
Step 1 of 1: fumarate hydratase (EC 4.2.1.2). Genes: fumC (C8J48_2742, A0A2T4Z3F4)
  (S)-malate = fumarate + H2O [RHEA:12460]

Sub-pathway: isocitrate from oxaloacetate
Step 1 of 2: citrate synthase (unknown stereospecificity) (EC 2.3.3.16); citrate (Si)-synthase (EC 2.3.3.1). Genes: C8J48_0660 (A0A2T4Z876), C8J48_2547 (A0A2T4ZDE9)
  oxaloacetate + acetyl-CoA + H2O = citrate + CoA + H(+) [RHEA:16845]
Step 2 of 2: aconitate hydratase (EC 4.2.1.3). Genes: C8J48_0326 (A0A2T4Z7A1)
  citrate = D-threo-isocitrate [RHEA:10336]
Step 2 of 2: aconitate hydratase (EC 4.2.1.3); 2-methylisocitrate dehydratase (EC 4.2.1.99). Genes: C8J48_2469 (A0A2T4ZD68)
  citrate = D-threo-isocitrate [RHEA:10336]
  (2S,3R)-3-hydroxybutane-1,2,3-tricarboxylate = 2-methyl-cis-aconitate + H2O [RHEA:17941]

Sub-pathway: succinate from succinyl-CoA (ligase route)
Step 1 of 1: succinate--CoA ligase (ADP-forming) (EC 6.2.1.5); succinate--CoA ligase (GDP-forming) (EC 6.2.1.4). Genes: sucD (C8J48_1582, A0A2T4ZAR2), sucC (C8J48_1583, A0A2T4ZAR9)
  succinate + ATP + CoA = succinyl-CoA + ADP + phosphate [RHEA:17661]
  GTP + succinate + CoA = succinyl-CoA + GDP + phosphate [RHEA:22120]

Not placed at a step:
Other members. Genes: C8J48_1008 (A0A2T4Z980)
